# Pinene, camphor and geraniol degradation - Poriferisphaera corsica
KEGG pathway pcor00907
Organism: Poriferisphaera corsica (Prokaryotes > Bacteria > Planctomycetota > Poriferisphaera)
Genes are placed on KEGG's reference pathway by orthology. The organism may not use every step.
Class: Metabolism > Metabolism of terpenoids and polyketides

Reactions
  Geraniol => Geranial. Geraniol + NADP+ <=> Geranial + NADPH + H+ (R03581, EC 1.1.1.183). Catalysed by alcohol/geraniol dehydrogenase (NADP+): ahr (KS4_05060).
  Nerol => cis-Citral. Nerol + NADP+ <=> cis-Citral + NADPH + H+ (R08083, EC 1.1.1.183). Catalysed by alcohol/geraniol dehydrogenase (NADP+): ahr.
